# Lipoic acid metabolism - Crenobacter cavernae
KEGG pathway ccah00785
Organism: Crenobacter cavernae (Prokaryotes > Bacteria > Betaproteobacteria > Crenobacter)
The steps and any description are KEGG's general ones. This genome's genes are matched to them by orthology.
Class: Metabolism > Metabolism of cofactors and vitamins

Pyruvate oxidation, pyruvate => acetyl-CoA (module M00307, complete in this genome):
Step 1: Pyruvate + Thiamin diphosphate => 2-(alpha-Hydroxyethyl)thiamine diphosphate. Pyruvate + Thiamin diphosphate <=> 2-(alpha-Hydroxyethyl)thiamine diphosphate + CO2 (R00014, EC 1.2.4.1). Catalysed by pyruvate dehydrogenase E1 component: aceE (DWG20_06485).
Step 2: 2-(alpha-Hydroxyethyl)thiamine diphosphate + Enzyme N6-(lipoyl)lysine <=> [Dihydrolipoyllysine-residue acetyltransferase] S-acetyldihydrolipoyllysine + Thiamin diphosphate (R03270, EC 1.2.4.1). Catalysed by pyruvate dehydrogenase E1 component: aceE.
Step 3: [Dihydrolipoyllysine-residue acetyltransferase] S-acetyldihydrolipoyllysine => Acetyl-CoA + Enzyme N6-(dihydrolipoyl)lysine. Acetyl-CoA + Enzyme N6-(dihydrolipoyl)lysine <=> CoA + [Dihydrolipoyllysine-residue acetyltransferase] S-acetyldihydrolipoyllysine (R02569, EC 2.3.1.12). Catalysed by pyruvate dehydrogenase E2 component (dihydrolipoyllysine-residue acetyltransferase): aceF (DWG20_06490).
- Alternative to steps 1-3: Pyruvate => Acetyl-CoA. Pyruvate + CoA + NAD+ <=> Acetyl-CoA + CO2 + NADH + H+ (R00209, EC 1.2.1.104). Catalysed by pyruvate dehydrogenase E1 component: aceE; dihydrolipoyl dehydrogenase: lpdA (DWG20_00965), lpdA (DWG20_06495), DWG20_13515; pyruvate dehydrogenase E2 component (dihydrolipoyllysine-residue acetyltransferase): aceF.
Step 4: Enzyme N6-(dihydrolipoyl)lysine <=> Enzyme N6-(lipoyl)lysine. Enzyme N6-(dihydrolipoyl)lysine + NAD+ <=> Enzyme N6-(lipoyl)lysine + NADH + H+ (R07618, EC 1.8.1.4). Catalysed by dihydrolipoyl dehydrogenase: lpdA, DWG20_13515.

Lipoic acid biosynthesis, plants and bacteria, octanoyl-ACP => dihydrolipoyl-E2/H (module M00881, complete in this genome):
Step 1: Octanoyl-[acp] => [Lipoyl-carrier protein E2]-N6-octanoyl-L-lysine. Octanoyl-[acp] + Lipoyl-carrier protein E2 <=> [Lipoyl-carrier protein E2]-N6-octanoyl-L-lysine + Acyl-carrier protein (R12427, EC 2.3.1.181). Catalysed by lipoyl(octanoyl) transferase: DWG20_11290.
Step 2: [Lipoyl-carrier protein E2]-N6-octanoyl-L-lysine => Enzyme N6-(dihydrolipoyl)lysine. [Lipoyl-carrier protein E2]-N6-octanoyl-L-lysine + [Fe-S] cluster scaffold protein carrying a [4Fe-4S]2+ cluster + 2 S-Adenosyl-L-methionine + 2 Reduced [2Fe-2S] ferredoxin + 8 H+ <=> Enzyme N6-(dihydrolipoyl)lysine + [Fe-S] cluster scaffold protein + 2 Hydrogen sulfide + 4 Fe2+ + 2 L-Methionine + 2 5'-Deoxyadenosine + 2 Oxidized [2Fe-2S] ferredoxin (R12423, EC 2.8.1.8). Catalysed by lipoyl synthase: lipA (DWG20_08580), lipA (DWG20_11295).
Step 3: From the substrate of step 1: Octanoyl-[acp] => [Glycine cleavage system H]-N6-octanoyl-L-lysine. Octanoyl-[acp] + Glycine cleavage system H <=> [Glycine cleavage system H]-N6-octanoyl-L-lysine + Acyl-carrier protein (R12428, EC 2.3.1.181). Catalysed by lipoyl(octanoyl) transferase: DWG20_11290.
Step 4: [Glycine cleavage system H]-N6-octanoyl-L-lysine => Dihydrolipoylprotein. [Glycine cleavage system H]-N6-octanoyl-L-lysine + [Fe-S] cluster scaffold protein carrying a [4Fe-4S]2+ cluster + 2 S-Adenosyl-L-methionine + 2 Reduced [2Fe-2S] ferredoxin + 8 H+ <=> Dihydrolipoylprotein + [Fe-S] cluster scaffold protein + 2 Hydrogen sulfide + 4 Fe2+ + 2 L-Methionine + 2 5'-Deoxyadenosine + 2 Oxidized [2Fe-2S] ferredoxin (R12424, EC 2.8.1.8). Catalysed by lipoyl synthase: lipA.

Glycine cleavage system (module M00621, complete in this genome):
Step 1: Glycine + Lipoylprotein <=> [Protein]-S8-aminomethyldihydrolipoyllysine + CO2 (R03425, EC 1.4.4.2). Catalysed by glycine cleavage system P protein (glycine dehydrogenase): gcvP (DWG20_08600), gcvP (DWG20_09610).
Step 2: [Protein]-S8-aminomethyldihydrolipoyllysine + Tetrahydrofolate <=> Dihydrolipoylprotein + 5,10-Methylenetetrahydrofolate + Ammonia (R04125, EC 2.1.2.10). Catalysed by glycine cleavage system T protein (aminomethyltransferase): DWG20_08585, gcvT (DWG20_09600).
Step 3: Dihydrolipoylprotein <=> Lipoylprotein. Dihydrolipoylprotein + NAD+ <=> Lipoylprotein + NADH + H+ (R03815, EC 1.8.1.4). Catalysed by dihydrolipoyl dehydrogenase: lpdA, DWG20_13515.
Step 4: From the substrate of step 2: Glycine + Tetrahydrofolate => Ammonia + 5,10-Methylenetetrahydrofolate. Glycine + Tetrahydrofolate + NAD+ <=> 5,10-Methylenetetrahydrofolate + Ammonia + CO2 + NADH + H+ (R01221, EC 1.4.1.27). Catalysed by glycine cleavage system P protein (glycine dehydrogenase): gcvP; dihydrolipoyl dehydrogenase: lpdA, DWG20_13515; glycine cleavage system T protein (aminomethyltransferase): DWG20_08585, gcvT; glycine cleavage system H protein: gcvH (DWG20_08605), gcvH (DWG20_09605).

Further reactions:
- Links Enzyme N6-(dihydrolipoyl)lysine + 2-Methylpropanoyl-CoA and [Dihydrolipoyllysine-residue (2-methylpropanoyl)transferase] S-(2-methylpropanoyl)dihydrolipoyllysine. 2-Methylpropanoyl-CoA + Enzyme N6-(dihydrolipoyl)lysine <=> CoA + [Dihydrolipoyllysine-residue (2-methylpropanoyl)transferase] S-(2-methylpropanoyl)dihydrolipoyllysine (R02662, EC 2.3.1.168). Catalysed by 2-oxoisovalerate dehydrogenase E2 component (dihydrolipoyl transacylase): DWG20_14295.
- Links Enzyme N6-(dihydrolipoyl)lysine + (S)-2-Methylbutanoyl-CoA and [Dihydrolipoyllysine-residue (2-methylpropanoyl)transferase] S-(2-methylbutanoyl)dihydrolipoyllysine. (S)-2-Methylbutanoyl-CoA + Enzyme N6-(dihydrolipoyl)lysine <=> CoA + [Dihydrolipoyllysine-residue (2-methylpropanoyl)transferase] S-(2-methylbutanoyl)dihydrolipoyllysine (R03174, EC 2.3.1.168). Catalysed by 2-oxoisovalerate dehydrogenase E2 component (dihydrolipoyl transacylase): DWG20_14295.
- Links Enzyme N6-(dihydrolipoyl)lysine + 3-Methylbutanoyl-CoA and [Dihydrolipoyllysine-residue (2-methylpropanoyl)transferase] S-(3-methylbutanoyl)dihydrolipoyllysine. 3-Methylbutanoyl-CoA + Enzyme N6-(dihydrolipoyl)lysine <=> CoA + [Dihydrolipoyllysine-residue (2-methylpropanoyl)transferase] S-(3-methylbutanoyl)dihydrolipoyllysine (R04097, EC 2.3.1.168). Catalysed by 2-oxoisovalerate dehydrogenase E2 component (dihydrolipoyl transacylase): DWG20_14295.
- 2-Oxoglutarate + Thiamin diphosphate => 3-Carboxy-1-hydroxypropyl-ThPP. 2-Oxoglutarate + Thiamin diphosphate <=> 3-Carboxy-1-hydroxypropyl-ThPP + CO2 (R00621, EC 1.2.4.2). Catalysed by 2-oxoglutarate dehydrogenase E1 component: DWG20_00975.
- 3-Carboxy-1-hydroxypropyl-ThPP + Enzyme N6-(lipoyl)lysine <=> [Dihydrolipoyllysine-residue succinyltransferase] S-succinyldihydrolipoyllysine + Thiamin diphosphate (R03316, EC 1.2.4.2). Catalysed by 2-oxoglutarate dehydrogenase E1 component: DWG20_00975.
- Links Thiamin diphosphate + 3-Methyl-2-oxobutanoic acid and 2-Methyl-1-hydroxypropyl-ThPP. 3-Methyl-2-oxobutanoic acid + Thiamin diphosphate <=> 2-Methyl-1-hydroxypropyl-ThPP + CO2 (R07599, EC 1.2.4.4). Catalysed by 2-oxoisovalerate dehydrogenase E1 component subunit alpha: pdhA (DWG20_14305); 2-oxoisovalerate dehydrogenase E1 component subunit beta: DWG20_14300.
- Links 2-Methyl-1-hydroxypropyl-ThPP + Enzyme N6-(lipoyl)lysine and Thiamin diphosphate + [Dihydrolipoyllysine-residue (2-methylpropanoyl)transferase] S-(2-methylpropanoyl)dihydrolipoyllysine. 2-Methyl-1-hydroxypropyl-ThPP + Enzyme N6-(lipoyl)lysine <=> [Dihydrolipoyllysine-residue (2-methylpropanoyl)transferase] S-(2-methylpropanoyl)dihydrolipoyllysine + Thiamin diphosphate (R07600, EC 1.2.4.4). Catalysed by 2-oxoisovalerate dehydrogenase E1 component subunit alpha: pdhA; 2-oxoisovalerate dehydrogenase E1 component subunit beta: DWG20_14300.
- Links Thiamin diphosphate + 4-Methyl-2-oxopentanoate and 3-Methyl-1-hydroxybutyl-ThPP. 4-Methyl-2-oxopentanoate + Thiamin diphosphate <=> 3-Methyl-1-hydroxybutyl-ThPP + CO2 (R07601, EC 1.2.4.4). Catalysed by 2-oxoisovalerate dehydrogenase E1 component subunit alpha: pdhA; 2-oxoisovalerate dehydrogenase E1 component subunit beta: DWG20_14300.
- Links 3-Methyl-1-hydroxybutyl-ThPP + Enzyme N6-(lipoyl)lysine and Thiamin diphosphate + [Dihydrolipoyllysine-residue (2-methylpropanoyl)transferase] S-(3-methylbutanoyl)dihydrolipoyllysine. 3-Methyl-1-hydroxybutyl-ThPP + Enzyme N6-(lipoyl)lysine <=> [Dihydrolipoyllysine-residue (2-methylpropanoyl)transferase] S-(3-methylbutanoyl)dihydrolipoyllysine + Thiamin diphosphate (R07602, EC 1.2.4.4). Catalysed by 2-oxoisovalerate dehydrogenase E1 component subunit alpha: pdhA; 2-oxoisovalerate dehydrogenase E1 component subunit beta: DWG20_14300.
- Links Thiamin diphosphate + (S)-3-Methyl-2-oxopentanoic acid and 2-Methyl-1-hydroxybutyl-ThPP. (S)-3-Methyl-2-oxopentanoic acid + Thiamin diphosphate <=> 2-Methyl-1-hydroxybutyl-ThPP + CO2 (R07603, EC 1.2.4.4). Catalysed by 2-oxoisovalerate dehydrogenase E1 component subunit alpha: pdhA; 2-oxoisovalerate dehydrogenase E1 component subunit beta: DWG20_14300.
- Links 2-Methyl-1-hydroxybutyl-ThPP + Enzyme N6-(lipoyl)lysine and Thiamin diphosphate + [Dihydrolipoyllysine-residue (2-methylpropanoyl)transferase] S-(2-methylbutanoyl)dihydrolipoyllysine. 2-Methyl-1-hydroxybutyl-ThPP + Enzyme N6-(lipoyl)lysine <=> [Dihydrolipoyllysine-residue (2-methylpropanoyl)transferase] S-(2-methylbutanoyl)dihydrolipoyllysine + Thiamin diphosphate (R07604, EC 1.2.4.4). Catalysed by 2-oxoisovalerate dehydrogenase E1 component subunit alpha: pdhA; 2-oxoisovalerate dehydrogenase E1 component subunit beta: DWG20_14300.
- [Dihydrolipoyllysine-residue succinyltransferase] S-glutaryldihydrolipoyllysine => Enzyme N6-(dihydrolipoyl)lysine + Glutaryl-CoA. Glutaryl-CoA + Enzyme N6-(dihydrolipoyl)lysine <=> CoA + [Dihydrolipoyllysine-residue succinyltransferase] S-glutaryldihydrolipoyllysine (R02571, EC 2.3.1.61). Catalysed by 2-oxoglutarate dehydrogenase E2 component (dihydrolipoamide succinyltransferase): DWG20_00970.
- [Dihydrolipoyllysine-residue succinyltransferase] S-succinyldihydrolipoyllysine => Succinyl-CoA + Enzyme N6-(dihydrolipoyl)lysine. Succinyl-CoA + Enzyme N6-(dihydrolipoyl)lysine <=> CoA + [Dihydrolipoyllysine-residue succinyltransferase] S-succinyldihydrolipoyllysine (R02570, EC 2.3.1.61). Catalysed by 2-oxoglutarate dehydrogenase E2 component (dihydrolipoamide succinyltransferase): DWG20_00970.

Modules complete in this genome:
- Glycine cleavage system (M00621)
- Pyruvate oxidation, pyruvate => acetyl-CoA (M00307)
- Lipoic acid biosynthesis, plants and bacteria, octanoyl-ACP => dihydrolipoyl-E2/H (M00881)
